A KEGG organism pathway
Organism: Sorex araneus (European shrew) (Eukaryotes > Animals > Mammals > Eulipotyphla)
Genes are placed on KEGG's reference pathway by orthology. The organism may not use every step.

[Interactions and regulation (reference wiring, genes placed by orthology)]
LAMA1/LAMA2 binds DAG1.
DAG1 binds DAG1.
The complex of SGCD + SGCG/SGCZ + SGCB + SGCA/SGCE binds DAG1.
CAV3 binds NOS1.
NOS1 binds the complex of SNTA1/SNTB2/SNTB1 + DTNA.
Calcium cation activates RYR2.
CDH2 binds CDH2.
CTNNB1 activates TCF7 group (TCF7, TCF7L1, TCF7L2, LEF1).
JUP activates TCF7 group.
DSC2 has lost its interaction with DSC2.
DSG2 has lost its interaction with DSG2.
DSC2 has lost its interaction with DSG2.
GJA1 binds GJA1.
DSG2 has lost its interaction with DSC2.

[Genes]
CTNNB1 (101538379): catenin beta-1 [K02105]
TCF7 (101540913): transcription factor 7 [K02620]
TCF7L1 (101550691): transcription factor 7-like 1 [K04490]
TCF7L2 (101546297): transcription factor 7-like 2 isoform X2 [K04491]
LEF1 (101547696): lymphoid enhancer-binding factor 1 isoform X1 [K04492]
CACNA1C (101557862): voltage-dependent L-type calcium channel subunit alpha-1C isoform X3 [K04850]
CACNA1D (101546311): voltage-dependent L-type calcium channel subunit alpha-1D isoform X1 [K04851]
CACNA1F (101548753): voltage-dependent L-type calcium channel subunit alpha-1F isoform X1 [K04853]
CACNA1S (101543389): voltage-dependent L-type calcium channel subunit alpha-1S [K04857]
CACNA2D1 (101544756): voltage-dependent calcium channel subunit alpha-2/delta-1 [K04858]
CACNA2D2 (101554867): voltage-dependent calcium channel subunit alpha-2/delta-2 [K04859]
CACNA2D3 (101545248): voltage-dependent calcium channel subunit alpha-2/delta-3 [K04860]
CACNA2D4 (101544856): voltage-dependent calcium channel subunit alpha-2/delta-4 [K04861]
CACNB1 (101537991): voltage-dependent L-type calcium channel subunit beta-1 isoform X1 [K04862]
CACNB2 (101541161): voltage-dependent L-type calcium channel subunit beta-2 isoform X1 [K04863]
CACNB3 (101558905): voltage-dependent L-type calcium channel subunit beta-3 isoform X1 [K04864]
CACNB4 (101538572): voltage-dependent L-type calcium channel subunit beta-4 isoform X1 [K04865]
CACNG1 (101543247): voltage-dependent calcium channel gamma-1 subunit [K04866]
CACNG2 (101538266): voltage-dependent calcium channel gamma-2 subunit [K04867]
CACNG3 (101547933): voltage-dependent calcium channel gamma-3 subunit [K04868]
CACNG5 (101552222): voltage-dependent calcium channel gamma-5 subunit [K04870]
CACNG6 (101538392): voltage-dependent calcium channel gamma-6 subunit isoform X1 [K04871]
CACNG7 (101539018): voltage-dependent calcium channel gamma-7 subunit [K04872]
CACNG8 (101544107): voltage-dependent calcium channel gamma-8 subunit [K04873]
RYR2 (101554880): ryanodine receptor 2 [K04962]
LAMA1 (101537837): laminin subunit alpha-1 [K05637]
LAMA2 (101555992): laminin subunit alpha-2 [K05637]
CTNNA3 (101541202): catenin alpha-3 [K05691]
CTNNA1 (101545580): catenin alpha-1 isoform X1 [K05691]
CTNNA2 (101549290): catenin alpha-2 [K05691]
101552254: protein humpback-1-like [K05691]
ACTB (101544993): actin, cytoplasmic 1 isoform X1 [K05692]
101545833: actin, cytoplasmic 2-like [K05692]
101548998: actin-5C-like [K05692]
ACTG1 (101557116): actin, cytoplasmic 2 [K05692]
ITGB1 (101540720): integrin beta-1 [K05719]
SLC8A3 (101545763): sodium/calcium exchanger 3 isoform X4 [K05849]
SLC8A1 (101549221): sodium/calcium exchanger 1 isoform X2 [K05849]
SLC8A2 (101553153): sodium/calcium exchanger 2 isoform X1 [K05849]
ATP2A3 (101554459): sarcoplasmic/endoplasmic reticulum calcium ATPase 3 [K05853; EC 7.2.2.10]
ATP2A1 (101556286): sarcoplasmic/endoplasmic reticulum calcium ATPase 1 isoform X1 [K05853; EC 7.2.2.10]
ATP2A2 (101557445): sarcoplasmic/endoplasmic reticulum calcium ATPase 2 isoform X2 [K05853; EC 7.2.2.10]
DAG1 (101542779): dystroglycan 1 [K06265]
ITGA2B (101552061): integrin alpha-IIb [K06476]
ITGA1 (101550678): integrin alpha-1 [K06480]
ITGA2 (101551216): integrin alpha-2 [K06481]
ITGA3 (101539335): integrin alpha-3 [K06482]
ITGA4 (101550644): integrin alpha-4 [K06483]
ITGA5 (101548089): LOW QUALITY PROTEIN: integrin alpha-5 [K06484]
ITGA6 (101557845): integrin alpha-6 [K06485]
ITGAV (101553309): LOW QUALITY PROTEIN: integrin alpha-V [K06487]
ITGB3 (101558008): integrin beta-3 [K06493]
ITGB4 (101557998): integrin beta-4 [K06525]
ITGA7 (101541486): integrin alpha-7 isoform X1 [K06583]
ITGA8 (101551907): integrin alpha-8 isoform X1 [K06584]
ITGA9 (101544896): integrin alpha-9 [K06585]
ITGA10 (101543947): integrin alpha-10 [K06586]
ITGA11 (101547463): LOW QUALITY PROTEIN: integrin alpha-11 [K06587]
ITGB5 (101549452): integrin beta-5 [K06588]
ITGB6 (101539245): integrin beta-6 [K06589]
ITGB7 (101548087): integrin beta-7 [K06590]
ITGB8 (101542925): integrin beta-8 [K06591]
CDH2 (101548214): cadherin-2 [K06736]
GJA1 (101545429): gap junction alpha-1 protein [K07372]
DSG2 (101549807): desmoglein 2 [K07597]
DSC2 (101548479): desmocollin-2 [K07601]
JUP (101555990): junction plakoglobin [K10056]
DSP (101545353): desmoplakin [K10381]
SGCD (101541263): delta-sarcoglycan [K12563]
SGCG (101546181): gamma-sarcoglycan [K12564]
SGCA (101547682): alpha-sarcoglycan [K12565]
SGCB (101541436): beta-sarcoglycan [K12566]
EMD (101546538): emerin [K12569]
LMNA (101540510): lamin isoform X1 [K12641]
PKP2 (101549992): plakophilin 2 [K12642]
CAV3 (101555666): caveolin-3 [K12959]
NOS1 (101559239): nitric oxide synthase, brain [K13240; EC 1.14.13.39]
ACTN3 (101544555): alpha-actinin-3 isoform X2 [K21073]
ACTN2 (101545272): alpha-actinin-2 [K21073]
SNTA1 (101552381): alpha-syntrophin [K24063]
SNTB2 (101543442): beta-syntrophin [K24064]
SNTB1 (101546012): beta-syntrophin [K24064]
DTNA (101553067): dystrobrevin alpha [K26998]
SGCE (101537691): epsilon-sarcoglycan [K27061]
SGCZ (101552725): zeta-sarcoglycan [K27062]

Name of this pathway: Arrhythmogenic right ventricular cardiomyopathy - Sorex araneus (European shrew)
KEGG pathway sara05412
Class: Human Diseases > Cardiovascular disease
